A KEGG organism pathway
Organism: Gleimia hominis (Prokaryotes > Bacteria > Actinomycetota > Gleimia)
Projected from a reference pathway through KEGG orthologs, so not all of it need apply to this organism.

[Reactions]
* UDP-N-acetyl-alpha-D-glucosamine => UDP-N-acetyl-3-(1-carboxyvinyl)-D-glucosamine. Phosphoenolpyruvate + UDP-N-acetyl-alpha-D-glucosamine <=> UDP-N-acetyl-3-(1-carboxyvinyl)-D-glucosamine + Orthophosphate (R00660, EC 2.5.1.7). Catalysed by UDP-N-acetylglucosamine 1-carboxyvinyltransferase: murA (CJ187_004705).
* UDP-N-acetyl-3-(1-carboxyvinyl)-D-glucosamine => UDP-N-acetylmuramate. UDP-N-acetylmuramate + NAD+ <=> UDP-N-acetyl-3-(1-carboxyvinyl)-D-glucosamine + NADH + H+ (R03191, EC 1.3.1.98). Catalysed by UDP-N-acetylmuramate dehydrogenase: CJ187_000395.
* UDP-N-acetylmuramoyl-L-alanine => UDP-N-acetylmuramoyl-L-alanyl-D-glutamate. ATP + UDP-N-acetylmuramoyl-L-alanine + D-Glutamate <=> ADP + Orthophosphate + UDP-N-acetylmuramoyl-L-alanyl-D-glutamate (R02783, EC 6.3.2.9). Catalysed by UDP-N-acetylmuramoylalanine--D-glutamate ligase: murD (CJ187_004145).
* UDP-N-acetylmuramoyl-L-alanyl-gamma-D-glutamyl-L-lysine + D-Alanyl-D-alanine => UDPMurNAc(oyl-L-Ala-D-gamma-Glu-L-Lys-D-Ala-D-Ala). ATP + UDP-N-acetylmuramoyl-L-alanyl-gamma-D-glutamyl-L-lysine + D-Alanyl-D-alanine <=> ADP + Orthophosphate + UDPMurNAc(oyl-L-Ala-D-gamma-Glu-L-Lys-D-Ala-D-Ala) (R04573, EC 6.3.2.10). Catalysed by UDP-N-acetylmuramoyl-tripeptide--D-alanyl-D-alanine ligase: murF (CJ187_004155).
* UDPMurNAc(oyl-L-Ala-D-gamma-Glu-L-Lys-D-Ala-D-Ala) + di-trans,poly-cis-Undecaprenyl phosphate => MurAc(oyl-L-Ala-D-gamma-Glu-L-Lys-D-Ala-D-Ala)-diphospho-undecaprenol. UDPMurNAc(oyl-L-Ala-D-gamma-Glu-L-Lys-D-Ala-D-Ala) + di-trans,poly-cis-Undecaprenyl phosphate <=> UMP + MurAc(oyl-L-Ala-D-gamma-Glu-L-Lys-D-Ala-D-Ala)-diphospho-undecaprenol (R05629, EC 2.7.8.13). Catalysed by phospho-N-acetylmuramoyl-pentapeptide-transferase: mraY (CJ187_004150).
* MurAc(oyl-L-Ala-D-gamma-Glu-L-Lys-D-Ala-D-Ala)-diphospho-undecaprenol => Undecaprenyl-diphospho-N-acetylmuramoyl-(N-acetylglucosamine)-L-alanyl-gamma-D-glutamyl-L-lysyl-D-alanyl-D-alanine. MurAc(oyl-L-Ala-D-gamma-Glu-L-Lys-D-Ala-D-Ala)-diphospho-undecaprenol + UDP-N-acetyl-alpha-D-glucosamine <=> Undecaprenyl-diphospho-N-acetylmuramoyl-(N-acetylglucosamine)-L-alanyl-gamma-D-glutamyl-L-lysyl-D-alanyl-D-alanine + UDP (R05662, EC 2.4.1.227). Catalysed by UDP-N-acetylglucosamine--N-acetylmuramyl-(pentapeptide) pyrophosphoryl-undecaprenol N-acetylglucosamine transferase: murG (CJ187_004135).
* Undecaprenyl-diphospho-N-acetylmuramoyl-(N-acetylglucosamine)-L-alanyl-gamma-D-glutamyl-L-lysyl-D-alanyl-D-alanine => Undecaprenyl-diphospho-N-acetylmuramoyl-(N-acetylglucosamine)-L-alanyl-D-isoglutaminyl-L-lysyl-D-alanyl-D-alanine. ATP + Undecaprenyl-diphospho-N-acetylmuramoyl-(N-acetylglucosamine)-L-alanyl-gamma-D-glutamyl-L-lysyl-D-alanyl-D-alanine + Ammonia <=> ADP + Orthophosphate + Undecaprenyl-diphospho-N-acetylmuramoyl-(N-acetylglucosamine)-L-alanyl-D-isoglutaminyl-L-lysyl-D-alanyl-D-alanine (R05030, EC 6.3.5.13). Catalysed by lipid II isoglutaminyl synthase (glutamine-hydrolysing): CJ187_009230; lipid II isoglutaminyl synthase (glutamine-hydrolysing): CJ187_009225.
* UDP-N-acetylmuramoyl-L-alanyl-D-glutamate => UDP-N-acetylmuramoyl-L-alanyl-gamma-D-glutamyl-meso-2,6-diaminopimelate. ATP + UDP-N-acetylmuramoyl-L-alanyl-D-glutamate + meso-2,6-Diaminoheptanedioate <=> ADP + Orthophosphate + UDP-N-acetylmuramoyl-L-alanyl-gamma-D-glutamyl-meso-2,6-diaminopimelate (R02788, EC 6.3.2.13). Catalysed by UDP-N-acetylmuramoyl-L-alanyl-D-glutamate--2,6-diaminopimelate ligase: CJ187_004160.
* UDP-N-acetylmuramoyl-L-alanyl-gamma-D-glutamyl-meso-2,6-diaminopimelate + D-Alanyl-D-alanine => UDP-N-acetylmuramoyl-L-alanyl-D-glutamyl-6-carboxy-L-lysyl-D-alanyl-D-alanine. ATP + UDP-N-acetylmuramoyl-L-alanyl-gamma-D-glutamyl-meso-2,6-diaminopimelate + D-Alanyl-D-alanine <=> ADP + Orthophosphate + UDP-N-acetylmuramoyl-L-alanyl-D-glutamyl-6-carboxy-L-lysyl-D-alanyl-D-alanine (R04617, EC 6.3.2.10). Catalysed by UDP-N-acetylmuramoyl-tripeptide--D-alanyl-D-alanine ligase: murF.
* UDP-N-acetylmuramoyl-L-alanyl-D-glutamyl-6-carboxy-L-lysyl-D-alanyl-D-alanine + di-trans,poly-cis-Undecaprenyl phosphate => Undecaprenyl-diphospho-N-acetylmuramoyl-L-alanyl-D-glutamyl-meso-2,6-diaminopimeloyl-D-alanyl-D-alanine. UDP-N-acetylmuramoyl-L-alanyl-D-glutamyl-6-carboxy-L-lysyl-D-alanyl-D-alanine + di-trans,poly-cis-Undecaprenyl phosphate <=> UMP + Undecaprenyl-diphospho-N-acetylmuramoyl-L-alanyl-D-glutamyl-meso-2,6-diaminopimeloyl-D-alanyl-D-alanine (R05630, EC 2.7.8.13). Catalysed by phospho-N-acetylmuramoyl-pentapeptide-transferase: mraY.
* Undecaprenyl-diphospho-N-acetylmuramoyl-L-alanyl-D-glutamyl-meso-2,6-diaminopimeloyl-D-alanyl-D-alanine => Undecaprenyl-diphospho-N-acetylmuramoyl-(N-acetylglucosamine)-L-alanyl-D-glutamyl-meso-2,6-diaminopimeloyl-D-alanyl-D-alanine. Undecaprenyl-diphospho-N-acetylmuramoyl-L-alanyl-D-glutamyl-meso-2,6-diaminopimeloyl-D-alanyl-D-alanine + UDP-N-acetyl-alpha-D-glucosamine <=> Undecaprenyl-diphospho-N-acetylmuramoyl-(N-acetylglucosamine)-L-alanyl-D-glutamyl-meso-2,6-diaminopimeloyl-D-alanyl-D-alanine + UDP (R05032, EC 2.4.1.227). Catalysed by UDP-N-acetylglucosamine--N-acetylmuramyl-(pentapeptide) pyrophosphoryl-undecaprenol N-acetylglucosamine transferase: murG.
* UDP-N-acetyl-3-(1-carboxyvinyl)-D-glucosamine => UDP-N-acetylmuramate. UDP-N-acetylmuramate + NADP+ <=> UDP-N-acetyl-3-(1-carboxyvinyl)-D-glucosamine + NADPH + H+ (R03192, EC 1.3.1.98). Catalysed by UDP-N-acetylmuramate dehydrogenase: CJ187_000395.
* D-Alanine <=> D-Alanyl-D-alanine. ATP + 2 D-Alanine <=> ADP + Orthophosphate + D-Alanyl-D-alanine (R01150, EC 6.3.2.4). Catalysed by D-alanine-D-alanine ligase: CJ187_004685, CJ187_007660.
* trans,trans-Farnesyl diphosphate => di-trans,poly-cis-Undecaprenyl diphosphate. trans,trans-Farnesyl diphosphate + 8 Isopentenyl diphosphate <=> di-trans,poly-cis-Undecaprenyl diphosphate + 8 Diphosphate (R06447, EC 2.5.1.31). Catalysed by undecaprenyl diphosphate synthase: uppS (CJ187_002275).

[Other genes on the map]
* CJ187_004140: putative peptidoglycan glycosyltransferase FtsW [K03588; EC 2.4.99.28]
* CJ187_007860: FtsW/RodA/SpoVE family cell cycle protein [K03588; EC 2.4.99.28]
* CJ187_004165: penicillin-binding protein 2 [K03587; EC 3.4.16.4]
* CJ187_007855: penicillin-binding transpeptidase domain-containing protein [K05364]
* CJ187_000005: D-alanyl-D-alanine carboxypeptidase [K07259; EC 3.4.16.4, 3.4.21.-]

The pathway described above: Peptidoglycan biosynthesis - Gleimia hominis
KEGG pathway ghm00550
Class: Metabolism > Glycan biosynthesis and metabolism
